Aminobenzoate degradation in Serratia proteamaculans (strain 568)
Subsystem of Path2Models BMID000000140805, a genome-scale metabolic model of Serratia proteamaculans (strain 568). It holds 13 reactions and 20 genes.
The model assigns no subsystems; reactions are grouped by the KEGG pathway of their KEGG reaction, so a group may be only a fragment of its pathway. Arrows are two-way because the pipeline did not curate directions.

- H2O + crotonoyl-CoA(4-) ⇌ (S)-3-hydroxybutanoyl-CoA(4-) in the intracellular. (S)-3-Hydroxybutanoyl-CoA hydro-lyase (EC 4.2.1.-, 4.2.1.116, 4.2.1.17, 4.2.1.55), encoded by Spro_0261 or Spro_3077 or Spro_3378 or MetaCyc_GI55_1879_MONOMER or MetaCyc_GI55_3132_MONOMER or MetaCyc_GI55_3139_MONOMER or MetaCyc_GI55_3665_MONOMER or MetaCyc_GI55_4836_MONOMER.
- CoA + 3-hydroxy-5- oxohexanoyl-CoA ⇌ acetyl-CoA(4-) + (S)-3-hydroxybutanoyl-CoA(4-) in the intracellular. R07833 (EC 2.3.1.-), encoded by Spro_0513 or Spro_2486.
- H2O + 4-nitrophenyl phosphate ⇌ H(+) + 4-nitrophenolate + phosphate in the intracellular. 4-Nitrophenyl phosphate phosphohydrolase (EC 3.1.3.1, 3.1.3.2, 3.1.3.41), encoded by Spro_1528 or Spro_4496.
- H2O + Benzoyl phosphate ⇌ 2 H(+) + benzoate + phosphate in the intracellular. Benzoyl phosphate phosphohydrolase (EC 3.6.1.7), encoded by Spro_1765.
- H2O + benzamide ⇌ NH4(+) + benzoate in the intracellular. Acylamide aminohydrolase (EC 3.5.1.13, 3.5.1.4, 3.5.5.1), encoded by Spro_4710.
- 3 H(+) + NADH(2-) + anthranilate + dioxygen ⇌ CO(2) + NH4(+) + catechol + NAD(+) in the intracellular. Anthranilate,NADH:oxygen oxidoreductase (1,2-hydroxylating, deaminating, decarboxylating) (EC 1.14.12.1), encoded by Spro_3963 or Spro_3969.
- 3 H(+) + anthranilate + dioxygen + NADPH ⇌ CO(2) + NH4(+) + catechol + NADP(+) in the intracellular. Anthranilate,NADPH:oxygen oxidoreductase (1,2-hydroxylating, deaminating, decarboxylating) (EC 1.14.12.1), encoded by Spro_3963 or Spro_3969.
- H(+) + 2-oxo-2H-pyran-4,6-dicarboxylate + NADPH ⇌ 4-carboxy-2-hydroxymuconate semialdehyde hemiacetal + NADP(+) in the intracellular. 4-carboxy-2-hydroxymuconate semialdehyde hemiacetal:NADP+ 2-oxidoreductase (EC 1.1.1.312, 1.2.1.45), no gene assigned.
- 4-carboxy-2-hydroxymuconate semialdehyde hemiacetal ⇌ 4-Carboxy-2-hydroxymuconate semialdehyde in the intracellular. 2-Hydroxy-2-hydropyrone-4,6-dicarboxylate lyase (decyclizing) (EC 5.5.1.1), no gene assigned.
- H(+) + 4-Carboxy-2-hydroxymuconate semialdehyde ⇌ 3,4-dihydroxybenzoate + dioxygen in the intracellular. Protocatechuate:oxygen 4,5-oxidoreductase (decyclizing) (EC 1.13.11.8), encoded by MetaCyc_GI55_2153_MONOMER.
- 2 H(+) + (1E)-4-oxobut-1-ene-1,2,4-tricarboxylate ⇌ dioxygen + gallate in the intracellular. Gallate:oxygen 4,5-oxidoreductase (decyclizing) (EC 1.13.11.57, 1.13.11.8), encoded by Spro_2096.
- H2O + 4-sulfomuconolactone ⇌ H(+) + maleylacetate + HSO(3)(-) in the intracellular. R05420 (EC 3.1.1.-, 3.1.1.92), encoded by Spro_2852.
- H(+) + (1E)-4-oxobut-1-ene-1,2,4-tricarboxylate ⇌ 2-oxo-2H-pyran-4,6-dicarboxylate + H2O in the intracellular. 2-pyrone-4,6-dicarboxylate lactonohydrolase (EC 3.1.1.57), encoded by MetaCyc_GI55_2152_MONOMER.

Genes: Spro_0261, Spro_3077, Spro_3378, MetaCyc_GI55_1879_MONOMER, MetaCyc_GI55_3132_MONOMER, MetaCyc_GI55_3139_MONOMER, MetaCyc_GI55_3665_MONOMER, MetaCyc_GI55_4836_MONOMER, Spro_1528, Spro_4496, Spro_3963, Spro_3969, Spro_1765, Spro_4710, Spro_2096, Spro_0513, Spro_2486, Spro_2852, MetaCyc_GI55_2153_MONOMER, MetaCyc_GI55_2152_MONOMER